Organism: Methylacidimicrobium cyclopophantes. Proteins placed by automatic annotation (unreviewed entries).

Member: pyruvate, water dikinase (EC 2.7.9.2). Genes: pps/ppsA (MAMC_00005, A0A5E6M7D3)
  pyruvate + ATP + H2O = phosphoenolpyruvate + AMP + phosphate + 2 H(+) [RHEA:11364]
Member: glucose-6-phosphate isomerase (EC 5.3.1.9). Genes: GPI/pgi (MAMC_01213, A0A5E6MBX3)
  alpha-D-glucose 6-phosphate = beta-D-fructose 6-phosphate [RHEA:11816]
Member: triose-phosphate isomerase (EC 5.3.1.1). Genes: TPI/tpiA (MAMC_02234, A0A5E6MRH4)
  D-glyceraldehyde 3-phosphate = dihydroxyacetone phosphate [RHEA:18585]
Member: phosphoenolpyruvate carboxykinase (ATP) (EC 4.1.1.49). Genes: E4.1.1.49/pckA (MAMC_00463, A0A5E6M7J6)
  oxaloacetate + ATP = phosphoenolpyruvate + ADP + CO2 [RHEA:18617]

Pathway: gluconeogenesis (carbohydrate biosynthesis) in Methylacidimicrobium cyclopophantes.
